# Acarbose and validamycin biosynthesis - Stutzerimonas frequens
KEGG pathway psed00525
Organism: Stutzerimonas frequens (Prokaryotes > Bacteria > other Gammaproteobacteria > Stutzerimonas)
Projected from a reference pathway through KEGG orthologs, so not all of it need apply to this organism.
Class: Metabolism > Biosynthesis of other secondary metabolites

[Reactions]
* D-Glucose 1-phosphate => dTDP-glucose. dTTP + D-Glucose 1-phosphate <=> Diphosphate + dTDP-glucose (R02328, EC 2.7.7.24). Catalysed by glucose-1-phosphate thymidylyltransferase: rfbA (DM292_18760).
* dTDP-glucose => dTDP-4-oxo-6-deoxy-D-glucose. dTDP-glucose <=> dTDP-4-oxo-6-deoxy-D-glucose + H2O (R06513, EC 4.2.1.46). Catalysed by dTDP-glucose 4,6-dehydratase: rfbB (DM292_18755).

[Compounds on the reference map, across all species]
D-Glucose 1-phosphate; dTDP-glucose; dTDP-4-amino-4,6-dideoxy-D-glucose; Acarbose; dTDP-4-oxo-6-deoxy-D-glucose; Validamycin A; 2-epi-5-epi-Valiolone; 2-epi-5-epi-Valiolone 7-phosphate; 5-epi-Valiolone 7-phosphate; 5-epi-Valiolone; 2-Keto-5-epi-valiolone; Valienone; Valienone 7-phosphate; Salbostatin; Cetoniacytone A; Validoxylamine A; alpha-D-Sedoheptulopyranose 7-phosphate; Acarbose 7IV-phosphate; 5-epi-Valiolol 7-phosphate; 1-epi-Valienol 7-phosphate; 1,7-Diphospho-1-epi-valienol; NDP-1-epi-valienol 7-phosphate; dTDP-acarviose-7-phosphate; 1-epi-Valienol 1-phosphate; NDP-1-epi-valienol; Salbostatin 6'-phosphate; Validamine 7-phosphate; Validone 7-phosphate; Validoxylamine A 7'-phosphate; 2-Amino-5-epi-valiolone; 2-Aminovalienone; Cetoniacytone B; Validamycin B; Valienol 1-phosphate; GDP-valienol; Valienol 7-phosphate

[Related pathways]
* Pentose phosphate pathway; Amino sugar and nucleotide sugar metabolism
